Glycolysis in Bradyrhizobium centrolobii

Class: Carbohydrate degradation. Proteins placed by automatic annotation (unreviewed entries).

Sub-pathway: D-glyceraldehyde 3-phosphate and glycerone phosphate from D-glucose
Step 2 of 4: glucose-6-phosphate isomerase (EC 5.3.1.9). Genes: pgi (AYJ54_13335, A0A176YQP5), tal (AYJ54_44485, A0A176YZS0)
  alpha-D-glucose 6-phosphate = beta-D-fructose 6-phosphate [RHEA:11816]
Step 4 of 4: fructose-bisphosphate aldolase (EC 4.1.2.13). Genes: AYJ54_25020 (A0A176YCD5), AYJ54_14480 (A0A176YMD0), AYJ54_14485 (A0A176YMG0)
  beta-D-fructose 1,6-bisphosphate = D-glyceraldehyde 3-phosphate + dihydroxyacetone phosphate [RHEA:14729]

Sub-pathway: D-glyceraldehyde 3-phosphate from glycerone phosphate
Step 1 of 1: triose-phosphate isomerase (EC 5.3.1.1). Genes: tpiA (AYJ54_27155, A0A176YDT8)
  D-glyceraldehyde 3-phosphate = dihydroxyacetone phosphate [RHEA:18585]

Sub-pathway: pyruvate from D-glyceraldehyde 3-phosphate
Step 2 of 5: phosphoglycerate kinase (EC 2.7.2.3). Genes: pgk (AYJ54_14490, A0A176YPR5)
  (2R)-3-phosphoglycerate + ATP = (2R)-3-phospho-glyceroyl phosphate + ADP [RHEA:14801]
Step 3 of 5: phosphoglycerate mutase (2,3-diphosphoglycerate-dependent) (EC 5.4.2.11); phosphoglycerate mutase (2,3-diphosphoglycerate-independent) (EC 5.4.2.12). Genes: gpmA (AYJ54_30920, A0A176YBN4)
  (2R)-2-phosphoglycerate = (2R)-3-phosphoglycerate [RHEA:15901]
Step 4 of 5: phosphopyruvate hydratase (EC 4.2.1.11). Genes: eno (AYJ54_27090, A0A176YE96)
  (2R)-2-phosphoglycerate = phosphoenolpyruvate + H2O [RHEA:10164]
Step 5 of 5: pyruvate kinase (EC 2.7.1.40). Genes: AYJ54_32860 (A0A176Y8A7), AYJ54_15000 (A0A176YNR8)
  pyruvate + ATP = phosphoenolpyruvate + ADP + H(+) [RHEA:18157]

Not placed at a step:
Other members. Genes: AYJ54_01870 (A0A176YID8)
